Organism: Zostera marina
Source: MapMan bin assignment (PLAZA 5.0)

Genes assigned to this bin (1):
- Zosma05g06280

MapMan bin: Cytoskeleton organisation > microtubular network > microtubule dynamics > cortical microtubule organisation > regulatory protein (IPGA)
Identifier: 20.1.5.4.3
Parent bin: Cytoskeleton organisation > microtubular network > microtubule dynamics > cortical microtubule organisation
